FoF1-type ATP synthase in Muriicola soli MMS17-SY002

Genome GCF_004139715.1 (Bacteroidota); 8 of 12 orthologous groups present.

- AtpA, FoF1-type ATP synthase, alpha subunit (COG0056; EC 7.1.2.2): EQY75_RS13360 (WP_129606660.1, 526 aa)
  ATP + H2O + 4 H(+)(in) = ADP + phosphate + 5 H(+)(out)
- AtpD, FoF1-type ATP synthase, beta subunit (COG0055; EC 7.1.2.2): EQY75_RS11880 (WP_129606138.1, 502 aa)
  ATP + H2O + 4 H(+)(in) = ADP + phosphate + 5 H(+)(out)
- AtpG, FoF1-type ATP synthase, gamma subunit (COG0224; EC 7.1.2.2): EQY75_RS13365 (WP_129606662.1, 286 aa)
  ATP + H2O + 4 H(+)(in) = ADP + phosphate + 5 H(+)(out)
- AtpH, FoF1-type ATP synthase, delta subunit (COG0712; EC 7.1.2.2): EQY75_RS13355 (WP_129606658.1, 179 aa)
  ATP + H2O + 4 H(+)(in) = ADP + phosphate + 5 H(+)(out)
- AtpC, FoF1-type ATP synthase, epsilon subunit (COG0355; EC 7.1.2.2): EQY75_RS11875 (WP_129606136.1, 92 aa)
  ATP + H2O + 4 H(+)(in) = ADP + phosphate + 5 H(+)(out)
- AtpB, FoF1-type ATP synthase, membrane subunit a (COG0356; EC 7.1.2.2): EQY75_RS13340 (WP_129606652.1, 376 aa)
  ATP + H2O + 4 H(+)(in) = ADP + phosphate + 5 H(+)(out)
- AtpF, FoF1-type ATP synthase, membrane subunit b or b' (COG0711; EC 7.1.2.2): EQY75_RS13350 (WP_129606656.1, 166 aa)
  ATP + H2O + 4 H(+)(in) = ADP + phosphate + 5 H(+)(out)
- AtpE, FoF1-type ATP synthase, membrane subunit c/Archaeal/vacuolar-type H+-ATPase, subunit K (COG0636; EC 7.1.2.2): EQY75_RS13345 (WP_129606654.1, 63 aa)
  ATP + H2O + 4 H(+)(in) = ADP + phosphate + 5 H(+)(out)
Not found in this genome: AtpI (COG3312), AtpZ (COG5336), Atp1 (COG5756), AtpR (COG5757)
